# Amyotrophic lateral sclerosis - Crocuta crocuta (spotted hyena)
KEGG pathway ccru05014
Organism: Crocuta crocuta (spotted hyena) (Eukaryotes > Animals > Mammals > Carnivora)
Genes are placed on KEGG's reference pathway by orthology. The organism may not use every step.
Only part of this genome's gene assignments is listed here.
Class: Human Diseases > Neurodegenerative disease

Interactions and regulation (reference wiring, genes placed by orthology)
  Key: -> activation, -| inhibition, => induced expression, =| repressed expression, --- binding, -+- dissociation, ..> indirect effect, -/- lost interaction, ... state change.
  APAF1 -> CASP9
  CASP9 -> CASP3
  TARDBP -| NDUFV1 group (NDUFV1, NDUFV2, NDUFA2, NDUFA3, NDUFA5, NDUFA8, NDUFA9, NDUFA10, NDUFAB1, NDUFA12, NDUFA13, NDUFB2, NDUFB3, NDUFB5, NDUFB8, NDUFB9, NDUFB10, NDUFB11, NDUFS1, NDUFS2, NDUFS3, NDUFS4, NDUFS5, NDUFS6, NDUFS8, NDUFC1, NDUFC2)
  BCL2 --- SOD1
  SOD1 -> Superoxide/Hydrogen peroxide/Peroxynitrite
  SOD1 -| BCL2; TOMM40/TOMM40L; VDAC1
  SOD1 -| SDHB group (SDHB, SDHC, SDHD, 144243713 [SDHD]); COX4I1 group (COX4I1, COX4I2, COX5A, COX5B, COX6A1, COX6A2, COX6B2, COX6B1, COX6C, COX7A2, COX7A2L, COX7A1, COX7B2, COX7B, COX7C, COX8A, 144225243 [COX1]) (indirect effect)
  Superoxide/Hydrogen peroxide/Peroxynitrite -| SLC1A2
  ALS2 --- RAC1
  ALS2 -/- RAB5A
  NOS2 -> Nitric oxide
  PINK1 -> PRKN
  the complex of TBK1 + TANK -> SMCR8 (phosphorylation)
  the complex of TBK1 + TANK -/- OPTN; SQSTM1
  SQSTM1 -/- MAP1LC3B/MAP1LC3A
  OPTN -/- MAP1LC3B/MAP1LC3A
  MTOR -| the complex of ULK1/ULK2 + ATG13 + RB1CC1 + ATG101 (phosphorylation)
  the complex of C9orf72 + WDR41 + SMCR8 -> RAB8A
  RAB1A -/- C9orf72
  C9orf72 -/- the complex of ULK1/ULK2 + ATG13 + RB1CC1 + ATG101
  ATG2A/ATG2B --- WIPI2/WIPI1
  SOD1 -| the complex of PSMA6 group (PSMA6, PSMA2, PSMA4, PSMA7, PSMA8, PSMA5, PSMA1, PSMA3, PSMB6, PSMB3, PSMB2, PSMB5, PSMB1, PSMB4) + PSMC4 group (PSMC4, PSMC6, PSMC3, PSMD2, PSMD1, PSMD3, PSMD12, PSMD11, PSMD6, PSMD7, PSMD13, PSMD4, PSMD14, PSMD8, ADRM1, SEM1) (phosphorylation)
  SOD1 -/- PPP3CA group (PPP3CA, PPP3CC, PPP3CB, PPP3R2, PPP3R1)
  SOD1 -| DERL1
  PPP3CA group -/- TARDBP
  TARDBP -| the complex of PSMA6 group + PSMC4 group (indirect effect)
  the complex of ULK1/ULK2 + ATG13 + ATG101 -> the complex of BECN2/BECN1 + PIK3R4 + NRBF2 + PIK3C3 + ATG14 (phosphorylation)
  the complex of BECN2/BECN1 + PIK3R4 + NRBF2 + PIK3C3 + ATG14 -> 1-Phosphatidyl-1D-myo-inositol 3-phosphate
  1-Phosphatidyl-1D-myo-inositol 3-phosphate -> WIPI2/WIPI1
  NCBP1 --- RNA
  ALYREF --- RNA
  NXT1/NXT2 --- RNA
  SRSF3/SRSF7 --- RNA
  the complex of PRKN + HDAC6 -> TARDBP (ubiquitination)
  TARDBP -/- RNA
  FUS -/- RNA
  ATXN2/ATXN2L -/- RNA
  HNRNPA3/HNRNPA1/HNRNPA2B1 -/- RNA
  L-Glutamate -> GRIA2 group (GRIA2, GRIN1, GRIN2A, GRIN2C, GRIN2D)
  SOD1 -| HSPA5 (phosphorylation)
  HSPA5 -| ATF6; ERN1; EIF2AK3 (phosphorylation)
  ERN1 -> XBP1; TRAF2
  TRAF2 -> MAP3K5; 144236051 [CASP12]
  ATF6 => DDIT3
  EIF2AK3 -> EIF2S1
  EIF2S1 -> ATF4
  ATF4 => DDIT3
  CHCHD10 -/- TARDBP
  VAPB -| ATF6 (phosphorylation)
  TNF -> TNFRSF1A/TNFRSF1B
  TNFRSF1A/TNFRSF1B -> DAXX
  DAXX -> MAP3K5
  MAP3K5 -> MAP2K3; MAP2K6 (phosphorylation)
  MAP2K6 -> MAPK13 group (MAPK13, MAPK14, MAPK11, MAPK12) (phosphorylation)
  MAPK13 group phosphorylates NEFM and NEFH
  NEFH -| KIF5A group (KIF5A, KIF5C, KIF5B, KLC3, KLC4, KLC2, KLC1)
  NEFM -| KIF5A group
  MAP2K3 -> MAPK13 group (phosphorylation)
  NOS1 -> Nitric oxide
  NRG2/NRG3 -/- ERBB4
  Copper -> SOD1
  SOD1 -> Hydrogen peroxide
  GPX5 group (GPX5, GPX2, GPX3, GPX8, GPX1, GPX7, 144221859 [gpx]) -> H2O
  CAT -> H2O
  SOD1 -> Hydroxyl radical
  Hydroxyl radical -| NEFM; NEFH
  PRPH --- NEFM; NEFH
  SOD1 -| the complex of DCTN2 group (DCTN2, DCTN3, DCTN4, DCTN5, DCTN6, ACTR1A, ACTR1B, ACTR10) + DNAH7 group (DNAH7, DNAH9, DNAH2, DNAH10, DNAH5, DNAH6, DNAH8, DNAH17, DNAH11, DNAH3, DNAH1, DNAH12, DNAH14, DNAI2, DNAL1)

Genes
  SDHB (144241319): succinate dehydrogenase (ubiquinone) iron-sulfur subunit [K00235; EC 1.3.5.1]
  SDHC (144228252): succinate dehydrogenase (ubiquinone) cytochrome b560 subunit [K00236]
  144243713: succinate dehydrogenase (ubiquinone) membrane anchor subunit [K00237]
  SDHD (144245144): succinate dehydrogenase (ubiquinone) membrane anchor subunit [K00237]
  CYC1 (144226644): ubiquinol-cytochrome c reductase cytochrome c1 subunit [K00413]
  UQCRC1 (144242264): ubiquinol-cytochrome c reductase core subunit 1 [K00414]
  UQCRC2 (144228620): ubiquinol-cytochrome c reductase core subunit 2 [K00415]
  UQCRH (144221587): ubiquinol-cytochrome c reductase subunit 6 [K00416]
  UQCRQ (144235183): ubiquinol-cytochrome c reductase subunit 8 [K00418]
  UQCR10 (144229542): ubiquinol-cytochrome c reductase subunit 9 [K00419]
  UQCR11 (144228761): ubiquinol-cytochrome c reductase subunit 10 [K00420]
  144221859: glutathione peroxidase [K00432; EC 1.11.1.9]
  GPX5 (144221866): glutathione peroxidase [K00432; EC 1.11.1.9]
  GPX2 (144233985): glutathione peroxidase [K00432; EC 1.11.1.9]
  GPX3 (144235448): glutathione peroxidase [K00432; EC 1.11.1.9]
  GPX8 (144239015): glutathione peroxidase [K00432; EC 1.11.1.9]
  GPX1 (144242307): glutathione peroxidase [K00432; EC 1.11.1.9]
  GPX7 (144244480): glutathione peroxidase [K00432; EC 1.11.1.9]
  PIK3C3 (144242627): phosphatidylinositol 3-kinase [K00914; EC 2.7.1.137]
  APAF1 (144238436): apoptotic protease-activating factor [K02084]
  ATP5PB (144244840): F-type H+-transporting ATPase subunit b [K02127]
  ATP5MC3 (144220802): F-type H+-transporting ATPase subunit c [K02128]
  ATP5MC2 (144222814): F-type H+-transporting ATPase subunit c [K02128]
  ATP5MC1 (144242044): F-type H+-transporting ATPase subunit c [K02128]
  ATP5F1A (144242676): F-type H+-transporting ATPase subunit alpha [K02132]
  ATP5F1B (144226193): F-type H+-transporting ATPase subunit beta [K02133; EC 7.1.2.2]
  ATP5F1D (144228709): F-type H+-transporting ATPase subunit delta [K02134]
  ATP5F1E (144243280): F-type H+-transporting ATPase subunit epsilon [K02135]
  ATP5F1C (144227005): F-type H+-transporting ATPase subunit gamma [K02136]
  ATP5PO (144232634): F-type H+-transporting ATPase subunit O [K02137]
  144240139: F-type H+-transporting ATPase subunit O [K02137]
  ATP5PD (144223480): F-type H+-transporting ATPase subunit d [K02138]
  BAD (144227929): Bcl-2-antagonist of cell death [K02158]
  BAX (144217673): apoptosis regulator BAX [K02159]
  BCL2 (144242671): apoptosis regulator Bcl-2 [K02161]
  CASP3 (144229922): caspase 3 [K02187; EC 3.4.22.56]
  144225243: cytochrome c oxidase subunit 1 [K02256; EC 7.1.1.9]
  COX4I1 (144223379): cytochrome c oxidase subunit 4 [K02263]
  COX4I2 (144235803): cytochrome c oxidase subunit 4 [K02263]
  COX5A (144216273): cytochrome c oxidase subunit 5a [K02264]
  COX5B (144219267): cytochrome c oxidase subunit 5b [K02265]
  COX6A1 (144233182): cytochrome c oxidase subunit 6a [K02266]
  COX6A2 (144242913): cytochrome c oxidase subunit 6a [K02266]
  COX6B2 (144225657): cytochrome c oxidase subunit 6b [K02267]
  COX6B1 (144239678): cytochrome c oxidase subunit 6b [K02267]
  COX6C (144218313): cytochrome c oxidase subunit 6c [K02268]
  COX7A2 (144236621): cytochrome c oxidase subunit 7a [K02270]
  COX7A2L (144239395): cytochrome c oxidase subunit 7a [K02270]
  COX7A1 (144239680): cytochrome c oxidase subunit 7a [K02270]
  COX7B2 (144226341): cytochrome c oxidase subunit 7b [K02271]
  COX7B (144238885): cytochrome c oxidase subunit 7b [K02271]
  COX7C (144237323): cytochrome c oxidase subunit 7c [K02272]
  COX8A (144227915): cytochrome c oxidase subunit 8 [K02273]
  DAXX (144223978): death-associated protein 6 [K02308]
  PSMA1 (144229160): 20S proteasome subunit alpha 6 [K02725; EC 3.4.25.1]
  PSMA2 (144245768): 20S proteasome subunit alpha 2 [K02726; EC 3.4.25.1]
  PSMA3 (144235164): 20S proteasome subunit alpha 7 [K02727; EC 3.4.25.1]
  PSMA4 (144240111): 20S proteasome subunit alpha 3 [K02728; EC 3.4.25.1]
  PSMA5 (144232739): 20S proteasome subunit alpha 5 [K02729; EC 3.4.25.1]
  PSMA6 (144235645): 20S proteasome subunit alpha 1 [K02730; EC 3.4.25.1]
  PSMA7 (144225611): 20S proteasome subunit alpha 4 [K02731; EC 3.4.25.1]
  PSMA8 (144243098): 20S proteasome subunit alpha 4 [K02731; EC 3.4.25.1]
  PSMB1 (144226084): 20S proteasome subunit beta 6 [K02732; EC 3.4.25.1]
  PSMB2 (144222641): 20S proteasome subunit beta 4 [K02734; EC 3.4.25.1]
  PSMB3 (144244080): 20S proteasome subunit beta 3 [K02735; EC 3.4.25.1]
  PSMB4 (144238711): 20S proteasome subunit beta 7 [K02736; EC 3.4.25.1]
  PSMB5 (144236722): 20S proteasome subunit beta 5 [K02737; EC 3.4.25.1]
  PSMB6 (144217099): 20S proteasome subunit beta 1 [K02738; EC 3.4.25.1]
  PSMD2 (144223626): 26S proteasome regulatory subunit N1 [K03028]
  PSMD4 (144238689): 26S proteasome regulatory subunit N10 [K03029]
  PSMD14 (144229049): 26S proteasome regulatory subunit N11 [K03030]
  PSMD8 (144239728): 26S proteasome regulatory subunit N12 [K03031]
  PSMD1 (144226620): 26S proteasome regulatory subunit N2 [K03032]
  PSMD3 (144244024): 26S proteasome regulatory subunit N3 [K03033]
  PSMD12 (144245034): 26S proteasome regulatory subunit N5 [K03035]
  PSMD11 (144219595): 26S proteasome regulatory subunit N6 [K03036]
  PSMD6 (144228441): 26S proteasome regulatory subunit N7 [K03037]
  PSMD7 (144224596): 26S proteasome regulatory subunit N8 [K03038]
  PSMD13 (144222430): 26S proteasome regulatory subunit N9 [K03039]
  PSMC4 (144239693): 26S proteasome regulatory subunit 6B [K03063]
  PSMC6 (144234799): 26S proteasome regulatory subunit T4 [K03064]
  PSMC3 (144234143): 26S proteasome regulatory subunit T5 [K03065]
  TNF (144228961): tumor necrosis factor superfamily, member 2 [K03156]
  TNFRSF1A (144227507): tumor necrosis factor receptor superfamily member 1A [K03158]
  TRAF2 (144237367): TNF receptor-associated factor 2 [K03173; EC 2.3.2.27]
  EIF2S1 (144234027): translation initiation factor 2 subunit 1 [K03237]
  CAT (144242520): catalase [K03781; EC 1.11.1.6]
  NDUFS1 (144236544): NADH dehydrogenase (ubiquinone) Fe-S protein 1 [K03934; EC 7.1.1.2]
  NDUFS2 (144228210): NADH dehydrogenase (ubiquinone) Fe-S protein 2 [K03935; EC 7.1.1.2]
  NDUFS3 (144234138): NADH dehydrogenase (ubiquinone) Fe-S protein 3 [K03936; EC 7.1.1.2]
  NDUFS4 (144222017): NADH dehydrogenase (ubiquinone) Fe-S protein 4 [K03937]
  NDUFS5 (144222631): NADH dehydrogenase (ubiquinone) Fe-S protein 5 [K03938]
  NDUFS6 (144219413): NADH dehydrogenase (ubiquinone) Fe-S protein 6 [K03939]
  NDUFS8 (144233569): NADH dehydrogenase (ubiquinone) Fe-S protein 8 [K03941; EC 7.1.1.2]
  NDUFV1 (144237720): NADH dehydrogenase (ubiquinone) flavoprotein 1 [K03942; EC 7.1.1.2]
  NDUFV2 (144243186): NADH dehydrogenase (ubiquinone) flavoprotein 2 [K03943; EC 7.1.1.2]
  NDUFA2 (144235261): NADH dehydrogenase (ubiquinone) 1 alpha subcomplex subunit 2 [K03946]
  NDUFA3 (144225797): NADH dehydrogenase (ubiquinone) 1 alpha subcomplex subunit 3 [K03947]
  NDUFA5 (144239243): NADH dehydrogenase (ubiquinone) 1 alpha subcomplex subunit 5 [K03949]
  NDUFA8 (144236130): NADH dehydrogenase (ubiquinone) 1 alpha subcomplex subunit 8 [K03952]
  NDUFA9 (144227515): NADH dehydrogenase (ubiquinone) 1 alpha subcomplex subunit 9 [K03953]
  NDUFA10 (144226076): NADH dehydrogenase (ubiquinone) 1 alpha subcomplex subunit 10 [K03954]
  NDUFAB1 (144228601): NADH dehydrogenase (ubiquinone) 1 alpha/beta subcomplex 1, acyl-carrier protein [K03955]
  NDUFB2 (144245723): NADH dehydrogenase (ubiquinone) 1 beta subcomplex subunit 2 [K03958]
  NDUFB3 (144217893): NADH dehydrogenase (ubiquinone) 1 beta subcomplex subunit 3 [K03959]
  NDUFB5 (144236917): NADH dehydrogenase (ubiquinone) 1 beta subcomplex subunit 5 [K03961]
  NDUFB8 (144218447): NADH dehydrogenase (ubiquinone) 1 beta subcomplex subunit 8 [K03964]
  NDUFB9 (144231754): NADH dehydrogenase (ubiquinone) 1 beta subcomplex subunit 9 [K03965]
  NDUFB10 (144230357): NADH dehydrogenase (ubiquinone) 1 beta subcomplex subunit 10 [K03966]
  NDUFC1 (144224863): NADH dehydrogenase (ubiquinone) 1 subunit C1 [K03967]
  NDUFC2 (144234273): NADH dehydrogenase (ubiquinone) 1 subunit C2 [K03968]
  PPP3CA (144224658): serine/threonine-protein phosphatase 2B catalytic subunit [K04348; EC 3.1.3.16]
  PPP3CC (144233618): serine/threonine-protein phosphatase 2B catalytic subunit [K04348; EC 3.1.3.16]
  PPP3CB (144243594): serine/threonine-protein phosphatase 2B catalytic subunit [K04348; EC 3.1.3.16]
  ATF4 (144226517): cyclic AMP-dependent transcription factor ATF-4 [K04374]
  RAC1 (144227158): Ras-related C3 botulinum toxin substrate 1 [K04392]
  CASP9 (144241275): caspase 9 [K04399; EC 3.4.22.62]
  MAP3K5 (144241554): mitogen-activated protein kinase kinase kinase 5 [K04426; EC 2.7.11.25]
  MAP2K3 (144217090): mitogen-activated protein kinase kinase 3 [K04432; EC 2.7.12.2]
  MAP2K6 (144244955): mitogen-activated protein kinase kinase 6 [K04433; EC 2.7.12.2]
  MAPK13 (144224078): p38 MAP kinase [K04441; EC 2.7.11.24]
  MAPK14 (144224079): p38 MAP kinase [K04441; EC 2.7.11.24]
  MAPK11 (144226432): p38 MAP kinase [K04441; EC 2.7.11.24]
  MAPK12 (144226613): p38 MAP kinase [K04441; EC 2.7.11.24]
  TP53 (144217086): tumor protein p53 [K04451]
  DDIT3 (144226213): DNA damage-inducible transcript 3 [K04452]
  UBQLN1 (144219527): ubiquilin [K04523]
  UBQLN4 (144231573): ubiquilin [K04523]
  UBQLN2 (144238173): ubiquilin [K04523]
  UBQLN3 (144241232): ubiquilin [K04523]
  PRKN (144224240): parkin [K04556; EC 2.3.2.31]
  SOD1 (144228390): superoxide dismutase, Cu-Zn family [K04565; EC 1.15.1.1]
  CCS (144237690): copper chaperone for superoxide dismutase [K04569]
  BCL2L1 (144235751): Bcl-2-like 1 (apoptosis regulator Bcl-X) [K04570]
  NEFM (144244807): neurofilament medium polypeptide (neurofilament 3) [K04573]
  NEFH (144229546): neurofilament heavy polypeptide [K04574]
  ALS2 (144217847): amyotrophic lateral sclerosis 2 protein [K04575]
  BID (144227563): BH3 interacting domain death agonist [K04726]
  144236051: caspase 12 [K04741; EC 3.4.22.-]
  ERBB4 (144237296): receptor tyrosine-protein kinase erbB-4 [K05085; EC 2.7.10.1]
  TNFRSF1B (144231367): tumor necrosis factor receptor superfamily member 1B [K05141]
  GRIA2 (144222522): glutamate receptor 2 [K05198]
  GRIN1 (144237839): glutamate receptor ionotropic, NMDA 1 [K05208]
  GRIN2A (144239245): glutamate receptor ionotropic, NMDA 2A [K05209]
  GRIN2C (144224984): glutamate receptor ionotropic, NMDA 2C [K05211]
  GRIN2D (144217561): glutamate receptor ionotropic, NMDA 2D [K05212]
  TBK1 (144240786): TANK-binding kinase 1 [K05410; EC 2.7.11.10]
  NRG2 (144235332): neuregulin 2 [K05456]
  NRG3 (144216977): neuregulin 3 [K05457]
  SLC1A2 (144242517): solute carrier family 1 (glial high affinity glutamate transporter), member 2 [K05613]
  PINK1 (144241101): PTEN induced putative kinase 1 [K05688; EC 2.7.11.1]
  ACTG1 (144224458): actin beta/gamma 1 [K05692]
  ACTB (144227174): actin beta/gamma 1 [K05692]
  144216919: profilin [K05759]
  PFN1 (144217294): profilin [K05759]
  PFN3 (144225877): profilin [K05759]
  PFN2 (144233095): profilin [K05759]
  PFN4 (144239952): profilin [K05759]
  VDAC1 (144235190): voltage-dependent anion channel protein 1 [K05862]
  PPP3R2 (144221751): serine/threonine-protein phosphatase 2B regulatory subunit [K06268]
  PPP3R1 (144233458): serine/threonine-protein phosphatase 2B regulatory subunit [K06268]
  ADRM1 (144225608): 26S proteasome regulatory subunit N13 [K06691]
  MTOR (144231382): serine/threonine-protein kinase mTOR [K07203; EC 2.7.11.1]
  144238280: tubulin alpha-1C chain-like [K07374]
  TUBB4A (144220238): tubulin beta [K07375]
  TUBB3 (144223415): tubulin beta [K07375]
  TUBB (144224116): tubulin beta [K07375]
  TUBB2A (144236406): tubulin beta [K07375]
  TUBB4B (144237827): tubulin beta [K07375]
  TUBB6 (144243142): tubulin beta [K07375]
  TUBB1 (144243274): tubulin beta [K07375]
  PRPH (144222880): peripherin [K07607]
  RAB1A (144233468): Ras-related protein Rab-1A [K07874]
  RAB5A (144220589): Ras-related protein Rab-5A [K07887]
  RAB8A (144242166): Ras-related protein Rab-8A [K07901]
  ULK2 (144217164): serine/threonine-protein kinase ULK2 [K08269; EC 2.7.11.1]
  ATG13 (144234162): autophagy-related protein 13 [K08331]
  PIK3R4 (144220570): phosphoinositide-3-kinase, regulatory subunit 4 [K08333; EC 2.7.11.1]
  BECN2 (144229668): beclin [K08334]
  BECN1 (144243953): beclin [K08334]
  ERN1 (144244977): serine/threonine-protein kinase/endoribonuclease IRE1 [K08852; EC 2.7.11.1, 3.1.26.-]
  EIF2AK3 (144233677): eukaryotic translation initiation factor 2-alpha kinase 3 [K08860; EC 2.7.11.1]
  XBP1 (144229456): X box-binding protein 1 [K09027]
  ATF6 (144228245): cyclic AMP-dependent transcription factor ATF-6 alpha [K09054]
  TPR (144230905): nucleoprotein TPR [K09291]
  HSPA5 (144234884): endoplasmic reticulum chaperone BiP [K09490; EC 5.6.1.10]
  KIF5A (144226216): kinesin family member 5 (plus-end-directed kinesin ATPase) [K10396; EC 5.6.1.3]
  KIF5C (144234474): kinesin family member 5 (plus-end-directed kinesin ATPase) [K10396; EC 5.6.1.3]
  KIF5B (144238047): kinesin family member 5 (plus-end-directed kinesin ATPase) [K10396; EC 5.6.1.3]
  KLC3 (144217495): kinesin light chain [K10407]
  KLC4 (144232181): kinesin light chain [K10407]
  KLC2 (144237691): kinesin light chain [K10407]
  KLC1 (144241852): kinesin light chain [K10407]
  DNAH7 (144216451): dynein axonemal heavy chain [K10408]
  DNAH9 (144217180): dynein axonemal heavy chain [K10408]
  DNAH2 (144217205): dynein axonemal heavy chain [K10408]
  DNAH10 (144218148): dynein axonemal heavy chain [K10408]
  DNAH5 (144219410): dynein axonemal heavy chain [K10408]
  DNAH6 (144221440): dynein axonemal heavy chain [K10408]
  DNAH8 (144224001): dynein axonemal heavy chain [K10408]
  DNAH17 (144225163): dynein axonemal heavy chain [K10408]
  DNAH11 (144226288): dynein axonemal heavy chain [K10408]
  DNAH3 (144228625): dynein axonemal heavy chain [K10408]
  DNAH1 (144231027): dynein axonemal heavy chain [K10408]
  DNAH12 (144241977): dynein axonemal heavy chain [K10408]
  DNAH14 (144244573): dynein axonemal heavy chain [K10408]
  DNAL1 (144220480): dynein axonemal light chain 1 [K10411]
  DCTN2 (144226215): dynactin 2 [K10424]
  DCTN3 (144229796): dynactin 3 [K10425]
  DCTN4 (144235453): dynactin 4 [K10426]
  DCTN5 (144228599): dynactin 5 [K10427]
  DCTN6 (144238937): dynactin 6 [K10428]
  MAP1LC3B (144223385): microtubule-associated protein 1 light chain [K10435]
  MAP1LC3A (144235722): microtubule-associated protein 1 light chain [K10435]
  SETX (144234982): ATP-dependent RNA/DNA helicase, senataxin [K10706; EC 5.6.2.5, 5.6.2.3]
  VAPB (144243278): vesicle-associated membrane protein-associated protein B [K10707]
  SEM1 (144232520): 26 proteasome complex subunit DSS1 [K10881]
  DNAI2 (144223236): dynein axonemal intermediate chain 2 [K11143]
  NDUFB11 (144230675): NADH dehydrogenase (ubiquinone) 1 beta subcomplex subunit 11 [K11351]
  NDUFA12 (144238371): NADH dehydrogenase (ubiquinone) 1 alpha subcomplex subunit 12 [K11352]
  NDUFA13 (144242262): NADH dehydrogenase (ubiquinone) 1 alpha subcomplex subunit 13 [K11353]
  HDAC6 (144222453): histone deacetylase 6 [K11407; EC 3.5.1.98]
  TOMM40 (144217552): mitochondrial import receptor subunit TOM40 [K11518]
  TOMM40L (144228254): mitochondrial import receptor subunit TOM40 [K11518]
  DERL1 (144232116): Derlin-1 [K11519]
  TANK (144229050): TRAF family member-associated NF-kappa-B activator [K12650]
  HNRNPA3 (144220768): heterogeneous nuclear ribonucleoprotein A3 isoform X1 [K12741]
  HNRNPA1 (144222819): heterogeneous nuclear ribonucleoprotein A1 isoform X1 [K12741]
  ALYREF (144225360): THO complex subunit 4 [K12881]
  NCBP1 (144225033): nuclear cap-binding protein subunit 1 [K12882]
  SRSF3 (144224072): serine/arginine-rich splicing factor 3 [K12892]
  SRSF7 (144231703): serine/arginine-rich splicing factor 7 [K12896]
  FUS (144228497): RNA-binding protein FUS [K13098]
  HNRNPA2B1 (144240902): heterogeneous nuclear ribonucleoprotein A2/B1 [K13158]
  MATR3 (144235233): matrin 3 [K13213]
  NOS1 (144233198): nitric-oxide synthase, brain [K13240; EC 1.14.13.39]
  NOS2 (144219821): nitric-oxide synthase, inducible [K13241; EC 1.14.13.39]
  VCP (144225087): transitional endoplasmic reticulum ATPase [K13525]
  SEC13 (144221112): protein transport protein SEC13 [K14004]
  NXT1 (144216213): NTF2-related export protein 1/2 [K14285]
  NXT2 (144239587): NTF2-related export protein 1/2 [K14285]
  NUP50 (144226581): nuclear pore complex protein Nup50 [K14295]
  NUP153 (144236355): nuclear pore complex protein Nup153 [K14296]
  SEH1L (144243173): nucleoporin SEH1 [K14299]
  NUP133 (144221210): nuclear pore complex protein Nup133 [K14300]
  NUP107 (144240813): nuclear pore complex protein Nup107 [K14301]
  NUP160 (144234134): nuclear pore complex protein Nup160 [K14303]
  NUP85 (144223603): nuclear pore complex protein Nup85 [K14304]
  NUP62CL (144216418): nuclear pore complex protein Nup62 [K14306]
  NUP62 (144217797): nuclear pore complex protein Nup62 [K14306]
  NUP58 (144216073): nucleoporin p58/p45 [K14307]
  NUP54 (144220299): nuclear pore complex protein Nup54 [K14308]
  NUP93 (144220946): nuclear pore complex protein Nup93 [K14309]
  NUP205 (144237013): nuclear pore complex protein Nup205 [K14310]
  NUP188 (144234954): nuclear pore complex protein Nup188 [K14311]
  NUP155 (144231079): nuclear pore complex protein Nup155 [K14312]
  NUP210L (144231550): nuclear pore complex protein Nup210 [K14314]
  NUP210 (144236959): nuclear pore complex protein Nup210 [K14314]
  NDC1 (144244496): nucleoporin NDC1 [K14315]
  POM121C (144242909): nuclear pore complex protein Nup121 [K14316]
  POM121L2 (144245256): nuclear pore complex protein Nup121 [K14316]
  SQSTM1 (144216898): sequestosome 1 [K14381]
  ACTR1A (144218456): centractin [K16575]
  ACTR1B (144219276): centractin [K16575]
  ACTR10 (144235152): actin-related protein 10 [K16576]
  ANG (144236692): angiogenin [K16631; EC 3.1.27.-]
  ANXA11 (144216931): annexin A7/11 [K17095]
  ANXA7 (144243573): annexin A7/11 [K17095]
  RB1CC1 (144225844): RB1-inducible coiled-coil protein 1 [K17589]
  ATG14 (144234989): beclin 1-associated autophagy-related key regulator [K17889]
  ATG2A (144227944): autophagy-related protein 2 [K17906]
  ATG2B (144245473): autophagy-related protein 2 [K17906]
  WIPI2 (144227176): autophagy-related protein 18 [K17908]
  WIPI1 (144245030): autophagy-related protein 18 [K17908]
  GLE1 (144234944): nucleoporin GLE1 [K18723]
  SPG11 (144231882): spatacsin [K19026]
  ATG101 (144222778): autophagy-related protein 101 [K19730]
  OPTN (144226981): optineurin [K19946]
  MCU (144243521): calcium uniporter protein, mitochondrial [K20858]
  NRBF2 (144243524): nuclear receptor-binding factor 2 [K21246]
  ULK1 (144231197): serine/threonine-protein kinase ULK1 [K21357; EC 2.7.11.1]
  CHCHD10 (144216484): coiled-coil-helix-coiled-coil-helix domain-containing protein 10 [K22759]
  FIG4 (144244613): phosphatidylinositol 3,5-bisphosphate 5-phosphatase [K22913; EC 3.1.3.-]
  TARDBP (144231387): TAR DNA-binding protein 43 [K23600]
  C9orf72 (144233274): guanine nucleotide exchange protein C9orf72 [K23609]
  WDR41 (144228101): WD repeat-containing protein 41 [K23610]
  SMCR8 (144217336): guanine nucleotide exchange protein SMCR8 [K23611]
  ATXN2 (144218221): ataxin-2 [K23625]
  ATXN2L (144228642): ataxin-2 [K23625]
